orange1.1g036845m.g targets (part 1 of 2)
Citrus sinensis, PlantRegMap

Method: promoter scan with the factor's binding motif, no further support

Genes with the motif in their promoter (2121):
orange1.1g000046m.g, orange1.1g000057m.g, orange1.1g000179m.g, orange1.1g000194m.g, orange1.1g000195m.g, orange1.1g000235m.g, orange1.1g000258m.g, orange1.1g000272m.g, orange1.1g000306m.g, orange1.1g000414m.g, orange1.1g000487m.g, orange1.1g000537m.g, orange1.1g000555m.g, orange1.1g000643m.g, orange1.1g000645m.g, orange1.1g000657m.g, orange1.1g000686m.g, orange1.1g000687m.g, orange1.1g000699m.g, orange1.1g000719m.g, orange1.1g000789m.g, orange1.1g000831m.g, orange1.1g000840m.g, orange1.1g000855m.g, orange1.1g000858m.g,
orange1.1g000869m.g, orange1.1g000889m.g, orange1.1g000897m.g, orange1.1g000906m.g, orange1.1g000944m.g, orange1.1g000966m.g, orange1.1g001013m.g, orange1.1g001057m.g, orange1.1g001061m.g, orange1.1g001070m.g, orange1.1g001071m.g, orange1.1g001118m.g, orange1.1g001123m.g, orange1.1g001156m.g, orange1.1g001167m.g, orange1.1g001195m.g, orange1.1g001249m.g, orange1.1g001264m.g, orange1.1g001297m.g, orange1.1g001349m.g, orange1.1g001359m.g, orange1.1g001369m.g, orange1.1g001374m.g, orange1.1g001404m.g, orange1.1g001405m.g,
orange1.1g001409m.g, orange1.1g001537m.g, orange1.1g001566m.g, orange1.1g001634m.g, orange1.1g001651m.g, orange1.1g001663m.g, orange1.1g001724m.g, orange1.1g001738m.g, orange1.1g001801m.g, orange1.1g001876m.g, orange1.1g001895m.g, orange1.1g001984m.g, orange1.1g002030m.g, orange1.1g002043m.g, orange1.1g002095m.g, orange1.1g002109m.g, orange1.1g002110m.g, orange1.1g002128m.g, orange1.1g002146m.g, orange1.1g002147m.g, orange1.1g002204m.g, orange1.1g002208m.g, orange1.1g002213m.g, orange1.1g002266m.g, orange1.1g002290m.g,
orange1.1g002346m.g, orange1.1g002387m.g, orange1.1g002407m.g, orange1.1g002417m.g, orange1.1g002470m.g, orange1.1g002475m.g, orange1.1g002512m.g, orange1.1g002517m.g, orange1.1g002540m.g, orange1.1g002551m.g, orange1.1g002615m.g, orange1.1g002636m.g, orange1.1g002673m.g, orange1.1g002690m.g, orange1.1g002712m.g, orange1.1g002713m.g, orange1.1g002728m.g, orange1.1g002731m.g, orange1.1g002777m.g, orange1.1g002835m.g, orange1.1g002915m.g, orange1.1g002923m.g, orange1.1g002941m.g, orange1.1g002964m.g, orange1.1g002976m.g,
orange1.1g002997m.g, orange1.1g003028m.g, orange1.1g003041m.g, orange1.1g003082m.g, orange1.1g003141m.g, orange1.1g003194m.g, orange1.1g003203m.g, orange1.1g003246m.g, orange1.1g003258m.g, orange1.1g003266m.g, orange1.1g003277m.g, orange1.1g003296m.g, orange1.1g003317m.g, orange1.1g003415m.g, orange1.1g003469m.g, orange1.1g003481m.g, orange1.1g003517m.g, orange1.1g003543m.g, orange1.1g003548m.g, orange1.1g003612m.g, orange1.1g003622m.g, orange1.1g003630m.g, orange1.1g003720m.g, orange1.1g003744m.g, orange1.1g003751m.g,
orange1.1g003819m.g, orange1.1g003857m.g, orange1.1g003863m.g, orange1.1g004033m.g, orange1.1g004041m.g, orange1.1g004089m.g, orange1.1g004107m.g, orange1.1g004113m.g, orange1.1g004145m.g, orange1.1g004146m.g, orange1.1g004262m.g, orange1.1g004266m.g, orange1.1g004279m.g, orange1.1g004291m.g, orange1.1g004293m.g, orange1.1g004476m.g, orange1.1g004488m.g, orange1.1g004611m.g, orange1.1g004625m.g, orange1.1g004656m.g, orange1.1g004684m.g, orange1.1g004709m.g, orange1.1g004790m.g, orange1.1g004839m.g, orange1.1g004845m.g,
orange1.1g004849m.g, orange1.1g004862m.g, orange1.1g004877m.g, orange1.1g004889m.g, orange1.1g004938m.g, orange1.1g004949m.g, orange1.1g004959m.g, orange1.1g005036m.g, orange1.1g005099m.g, orange1.1g005119m.g, orange1.1g005136m.g, orange1.1g005153m.g, orange1.1g005216m.g, orange1.1g005318m.g, orange1.1g005325m.g, orange1.1g005373m.g, orange1.1g005398m.g, orange1.1g005408m.g, orange1.1g005443m.g, orange1.1g005491m.g, orange1.1g005499m.g, orange1.1g005528m.g, orange1.1g005652m.g, orange1.1g005655m.g, orange1.1g005662m.g,
orange1.1g005700m.g, orange1.1g005706m.g, orange1.1g005730m.g, orange1.1g005793m.g, orange1.1g005843m.g, orange1.1g005854m.g, orange1.1g005858m.g, orange1.1g005867m.g, orange1.1g005874m.g, orange1.1g005927m.g, orange1.1g005932m.g, orange1.1g005963m.g, orange1.1g005982m.g, orange1.1g005989m.g, orange1.1g005990m.g, orange1.1g006000m.g, orange1.1g006051m.g, orange1.1g006053m.g, orange1.1g006077m.g, orange1.1g006083m.g, orange1.1g006113m.g, orange1.1g006118m.g, orange1.1g006165m.g, orange1.1g006181m.g, orange1.1g006196m.g,
orange1.1g006214m.g, orange1.1g006250m.g, orange1.1g006255m.g, orange1.1g006306m.g, orange1.1g006333m.g, orange1.1g006358m.g, orange1.1g006396m.g, orange1.1g006405m.g, orange1.1g006411m.g, orange1.1g006475m.g, orange1.1g006486m.g, orange1.1g006508m.g, orange1.1g006587m.g, orange1.1g006614m.g, orange1.1g006637m.g, orange1.1g006641m.g, orange1.1g006642m.g, orange1.1g006700m.g, orange1.1g006702m.g, orange1.1g006717m.g, orange1.1g006721m.g, orange1.1g006744m.g, orange1.1g006760m.g, orange1.1g006769m.g, orange1.1g006789m.g,
orange1.1g006808m.g, orange1.1g006969m.g, orange1.1g006989m.g, orange1.1g007015m.g, orange1.1g007099m.g, orange1.1g007123m.g, orange1.1g007132m.g, orange1.1g007139m.g, orange1.1g007192m.g, orange1.1g007208m.g, orange1.1g007246m.g, orange1.1g007271m.g, orange1.1g007293m.g, orange1.1g007296m.g, orange1.1g007312m.g, orange1.1g007321m.g, orange1.1g007383m.g, orange1.1g007386m.g, orange1.1g007400m.g, orange1.1g007411m.g, orange1.1g007507m.g, orange1.1g007518m.g, orange1.1g007558m.g, orange1.1g007569m.g, orange1.1g007574m.g,
orange1.1g007579m.g, orange1.1g007588m.g, orange1.1g007602m.g, orange1.1g007699m.g, orange1.1g007700m.g, orange1.1g007701m.g, orange1.1g007703m.g, orange1.1g007755m.g, orange1.1g007775m.g, orange1.1g007796m.g, orange1.1g007799m.g, orange1.1g007803m.g, orange1.1g007839m.g, orange1.1g007851m.g, orange1.1g007869m.g, orange1.1g007897m.g, orange1.1g007930m.g, orange1.1g007936m.g, orange1.1g007956m.g, orange1.1g007982m.g, orange1.1g008063m.g, orange1.1g008078m.g, orange1.1g008127m.g, orange1.1g008129m.g, orange1.1g008143m.g,
orange1.1g008155m.g, orange1.1g008161m.g, orange1.1g008182m.g, orange1.1g008185m.g, orange1.1g008187m.g, orange1.1g008192m.g, orange1.1g008203m.g, orange1.1g008223m.g, orange1.1g008225m.g, orange1.1g008248m.g, orange1.1g008252m.g, orange1.1g008259m.g, orange1.1g008263m.g, orange1.1g008391m.g, orange1.1g008401m.g, orange1.1g008421m.g, orange1.1g008451m.g, orange1.1g008468m.g, orange1.1g008521m.g, orange1.1g008580m.g, orange1.1g008595m.g, orange1.1g008614m.g, orange1.1g008622m.g, orange1.1g008637m.g, orange1.1g008668m.g,
orange1.1g008714m.g, orange1.1g008728m.g, orange1.1g008778m.g, orange1.1g008779m.g, orange1.1g008827m.g, orange1.1g008852m.g, orange1.1g008877m.g, orange1.1g008882m.g, orange1.1g008916m.g, orange1.1g008942m.g, orange1.1g008975m.g, orange1.1g009003m.g, orange1.1g009052m.g, orange1.1g009085m.g, orange1.1g009130m.g, orange1.1g009243m.g, orange1.1g009329m.g, orange1.1g009336m.g, orange1.1g009342m.g, orange1.1g009347m.g, orange1.1g009429m.g, orange1.1g009432m.g, orange1.1g009470m.g, orange1.1g009549m.g, orange1.1g009571m.g,
orange1.1g009607m.g, orange1.1g009728m.g, orange1.1g009774m.g, orange1.1g009775m.g, orange1.1g009785m.g, orange1.1g009847m.g, orange1.1g009850m.g, orange1.1g009872m.g, orange1.1g009873m.g, orange1.1g009914m.g, orange1.1g009986m.g, orange1.1g009995m.g, orange1.1g010060m.g, orange1.1g010062m.g, orange1.1g010086m.g, orange1.1g010127m.g, orange1.1g010133m.g, orange1.1g010136m.g, orange1.1g010166m.g, orange1.1g010185m.g, orange1.1g010193m.g, orange1.1g010198m.g, orange1.1g010253m.g, orange1.1g010345m.g, orange1.1g010346m.g,
orange1.1g010349m.g, orange1.1g010403m.g, orange1.1g010421m.g, orange1.1g010456m.g, orange1.1g010472m.g, orange1.1g010569m.g, orange1.1g010577m.g, orange1.1g010625m.g, orange1.1g010640m.g, orange1.1g010653m.g, orange1.1g010747m.g, orange1.1g010814m.g, orange1.1g010881m.g, orange1.1g010906m.g, orange1.1g010995m.g, orange1.1g011012m.g, orange1.1g011110m.g, orange1.1g011117m.g, orange1.1g011176m.g, orange1.1g011199m.g, orange1.1g011201m.g, orange1.1g011260m.g, orange1.1g011325m.g, orange1.1g011326m.g, orange1.1g011345m.g,
orange1.1g011362m.g, orange1.1g011390m.g, orange1.1g011425m.g, orange1.1g011452m.g, orange1.1g011464m.g, orange1.1g011482m.g, orange1.1g011535m.g, orange1.1g011564m.g, orange1.1g011565m.g, orange1.1g011590m.g, orange1.1g011670m.g, orange1.1g011677m.g, orange1.1g011685m.g, orange1.1g011700m.g, orange1.1g011702m.g, orange1.1g011714m.g, orange1.1g011766m.g, orange1.1g011805m.g, orange1.1g011868m.g, orange1.1g011991m.g, orange1.1g012016m.g, orange1.1g012192m.g, orange1.1g012200m.g, orange1.1g012239m.g, orange1.1g012251m.g,
orange1.1g012292m.g, orange1.1g012307m.g, orange1.1g012309m.g, orange1.1g012334m.g, orange1.1g012349m.g, orange1.1g012370m.g, orange1.1g012400m.g, orange1.1g012432m.g, orange1.1g012466m.g, orange1.1g012489m.g, orange1.1g012492m.g, orange1.1g012505m.g, orange1.1g012511m.g, orange1.1g012517m.g, orange1.1g012540m.g, orange1.1g012579m.g, orange1.1g012603m.g, orange1.1g012745m.g, orange1.1g012762m.g, orange1.1g012788m.g, orange1.1g012821m.g, orange1.1g013039m.g, orange1.1g013089m.g, orange1.1g013121m.g, orange1.1g013180m.g,
orange1.1g013197m.g, orange1.1g013233m.g, orange1.1g013239m.g, orange1.1g013274m.g, orange1.1g013287m.g, orange1.1g013303m.g, orange1.1g013323m.g, orange1.1g013430m.g, orange1.1g013484m.g, orange1.1g013521m.g, orange1.1g013534m.g, orange1.1g013546m.g, orange1.1g013557m.g, orange1.1g013591m.g, orange1.1g013595m.g, orange1.1g013626m.g, orange1.1g013640m.g, orange1.1g013676m.g, orange1.1g013696m.g, orange1.1g013697m.g, orange1.1g013717m.g, orange1.1g013724m.g, orange1.1g013727m.g, orange1.1g013790m.g, orange1.1g013803m.g,
orange1.1g013807m.g, orange1.1g013841m.g, orange1.1g013927m.g, orange1.1g013957m.g, orange1.1g014007m.g, orange1.1g014066m.g, orange1.1g014111m.g, orange1.1g014121m.g, orange1.1g014150m.g, orange1.1g014184m.g, orange1.1g014195m.g, orange1.1g014202m.g, orange1.1g014207m.g, orange1.1g014247m.g, orange1.1g014312m.g, orange1.1g014412m.g, orange1.1g014421m.g, orange1.1g014471m.g, orange1.1g014482m.g, orange1.1g014516m.g, orange1.1g014751m.g, orange1.1g014809m.g, orange1.1g014869m.g, orange1.1g014891m.g, orange1.1g014896m.g,
orange1.1g014901m.g, orange1.1g014904m.g, orange1.1g014913m.g, orange1.1g014956m.g, orange1.1g014982m.g, orange1.1g015028m.g, orange1.1g015055m.g, orange1.1g015131m.g, orange1.1g015133m.g, orange1.1g015181m.g, orange1.1g015203m.g, orange1.1g015235m.g, orange1.1g015269m.g, orange1.1g015272m.g, orange1.1g015294m.g, orange1.1g015416m.g, orange1.1g015454m.g, orange1.1g015456m.g, orange1.1g015465m.g, orange1.1g015500m.g, orange1.1g015503m.g, orange1.1g015516m.g, orange1.1g015550m.g, orange1.1g015560m.g, orange1.1g015579m.g,
orange1.1g015627m.g, orange1.1g015648m.g, orange1.1g015673m.g, orange1.1g015743m.g, orange1.1g015777m.g, orange1.1g015820m.g, orange1.1g015827m.g, orange1.1g015891m.g, orange1.1g015926m.g, orange1.1g015940m.g, orange1.1g015964m.g, orange1.1g015985m.g, orange1.1g015994m.g, orange1.1g016003m.g, orange1.1g016042m.g, orange1.1g016046m.g, orange1.1g016076m.g, orange1.1g016078m.g, orange1.1g016106m.g, orange1.1g016134m.g, orange1.1g016149m.g, orange1.1g016235m.g, orange1.1g016257m.g, orange1.1g016288m.g, orange1.1g016330m.g,
orange1.1g016361m.g, orange1.1g016414m.g, orange1.1g016457m.g, orange1.1g016461m.g, orange1.1g016463m.g, orange1.1g016486m.g, orange1.1g016487m.g, orange1.1g016506m.g, orange1.1g016516m.g, orange1.1g016521m.g, orange1.1g016526m.g, orange1.1g016574m.g, orange1.1g016591m.g, orange1.1g016598m.g, orange1.1g016631m.g, orange1.1g016642m.g, orange1.1g016702m.g, orange1.1g016733m.g, orange1.1g016752m.g, orange1.1g016767m.g, orange1.1g016829m.g, orange1.1g016891m.g, orange1.1g016893m.g, orange1.1g016920m.g, orange1.1g016967m.g,
orange1.1g016976m.g, orange1.1g017010m.g, orange1.1g017018m.g, orange1.1g017067m.g, orange1.1g017124m.g, orange1.1g017143m.g, orange1.1g017153m.g, orange1.1g017171m.g, orange1.1g017194m.g, orange1.1g017203m.g, orange1.1g017225m.g, orange1.1g017237m.g, orange1.1g017274m.g, orange1.1g017293m.g, orange1.1g017318m.g, orange1.1g017361m.g, orange1.1g017373m.g, orange1.1g017385m.g, orange1.1g017402m.g, orange1.1g017448m.g, orange1.1g017456m.g, orange1.1g017519m.g, orange1.1g017571m.g, orange1.1g017608m.g, orange1.1g017612m.g,
orange1.1g017622m.g, orange1.1g017629m.g, orange1.1g017634m.g, orange1.1g017636m.g, orange1.1g017644m.g, orange1.1g017653m.g, orange1.1g017664m.g, orange1.1g017733m.g, orange1.1g017740m.g, orange1.1g017810m.g, orange1.1g017854m.g, orange1.1g017887m.g, orange1.1g017904m.g, orange1.1g017913m.g, orange1.1g017946m.g, orange1.1g018007m.g, orange1.1g018028m.g, orange1.1g018069m.g, orange1.1g018071m.g, orange1.1g018130m.g, orange1.1g018146m.g, orange1.1g018208m.g, orange1.1g018215m.g, orange1.1g018218m.g, orange1.1g018238m.g,
orange1.1g018263m.g, orange1.1g018272m.g, orange1.1g018297m.g, orange1.1g018299m.g, orange1.1g018301m.g, orange1.1g018317m.g, orange1.1g018422m.g, orange1.1g018434m.g, orange1.1g018489m.g, orange1.1g018496m.g, orange1.1g018508m.g, orange1.1g018539m.g, orange1.1g018567m.g, orange1.1g018620m.g, orange1.1g018623m.g, orange1.1g018657m.g, orange1.1g018660m.g, orange1.1g018689m.g, orange1.1g018691m.g, orange1.1g018747m.g, orange1.1g018749m.g, orange1.1g018768m.g, orange1.1g018770m.g, orange1.1g018839m.g, orange1.1g018882m.g,
orange1.1g018903m.g, orange1.1g018906m.g, orange1.1g018916m.g, orange1.1g018992m.g, orange1.1g019062m.g, orange1.1g019072m.g, orange1.1g019209m.g, orange1.1g019254m.g, orange1.1g019258m.g, orange1.1g019324m.g, orange1.1g019384m.g, orange1.1g019404m.g, orange1.1g019410m.g, orange1.1g019437m.g, orange1.1g019468m.g, orange1.1g019515m.g, orange1.1g019533m.g, orange1.1g019546m.g, orange1.1g019603m.g, orange1.1g019606m.g, orange1.1g019623m.g, orange1.1g019636m.g, orange1.1g019667m.g, orange1.1g019677m.g, orange1.1g019720m.g,
orange1.1g019748m.g, orange1.1g019760m.g, orange1.1g019761m.g, orange1.1g019763m.g, orange1.1g019804m.g, orange1.1g019820m.g, orange1.1g019824m.g, orange1.1g019829m.g, orange1.1g019886m.g, orange1.1g019895m.g, orange1.1g019903m.g, orange1.1g019935m.g, orange1.1g019936m.g, orange1.1g019960m.g, orange1.1g019964m.g, orange1.1g020014m.g, orange1.1g020160m.g, orange1.1g020171m.g, orange1.1g020187m.g, orange1.1g020197m.g, orange1.1g020210m.g, orange1.1g020220m.g, orange1.1g020229m.g, orange1.1g020233m.g, orange1.1g020273m.g,
orange1.1g020275m.g, orange1.1g020289m.g, orange1.1g020290m.g, orange1.1g020292m.g, orange1.1g020302m.g, orange1.1g020340m.g, orange1.1g020462m.g, orange1.1g020467m.g, orange1.1g020491m.g, orange1.1g020536m.g, orange1.1g020575m.g, orange1.1g020576m.g, orange1.1g020632m.g, orange1.1g020642m.g, orange1.1g020690m.g, orange1.1g020796m.g, orange1.1g020807m.g, orange1.1g020811m.g, orange1.1g020854m.g, orange1.1g020877m.g, orange1.1g020914m.g, orange1.1g020930m.g, orange1.1g020949m.g, orange1.1g020974m.g, orange1.1g021039m.g,
orange1.1g021121m.g, orange1.1g021234m.g, orange1.1g021264m.g, orange1.1g021307m.g, orange1.1g021320m.g, orange1.1g021359m.g, orange1.1g021412m.g, orange1.1g021422m.g, orange1.1g021425m.g, orange1.1g021444m.g, orange1.1g021475m.g, orange1.1g021520m.g, orange1.1g021528m.g, orange1.1g021546m.g, orange1.1g021574m.g, orange1.1g021583m.g, orange1.1g021603m.g, orange1.1g021610m.g, orange1.1g021623m.g, orange1.1g021624m.g, orange1.1g021632m.g, orange1.1g021662m.g, orange1.1g021693m.g, orange1.1g021704m.g, orange1.1g021710m.g,
orange1.1g021714m.g, orange1.1g021730m.g, orange1.1g021751m.g, orange1.1g021805m.g, orange1.1g021820m.g, orange1.1g021866m.g, orange1.1g021881m.g, orange1.1g022067m.g, orange1.1g022095m.g, orange1.1g022144m.g, orange1.1g022175m.g, orange1.1g022218m.g, orange1.1g022238m.g, orange1.1g022239m.g, orange1.1g022270m.g, orange1.1g022361m.g, orange1.1g022369m.g, orange1.1g022485m.g, orange1.1g022534m.g, orange1.1g022553m.g, orange1.1g022562m.g, orange1.1g022586m.g, orange1.1g022595m.g, orange1.1g022606m.g, orange1.1g022632m.g,
orange1.1g022661m.g, orange1.1g022693m.g, orange1.1g022710m.g, orange1.1g022755m.g, orange1.1g022829m.g, orange1.1g022893m.g, orange1.1g022935m.g, orange1.1g022951m.g, orange1.1g022960m.g, orange1.1g023027m.g, orange1.1g023035m.g, orange1.1g023079m.g, orange1.1g023143m.g, orange1.1g023144m.g, orange1.1g023171m.g, orange1.1g023188m.g, orange1.1g023210m.g, orange1.1g023212m.g, orange1.1g023284m.g, orange1.1g023293m.g, orange1.1g023295m.g, orange1.1g023316m.g, orange1.1g023322m.g, orange1.1g023325m.g, orange1.1g023338m.g,
orange1.1g023342m.g, orange1.1g023360m.g, orange1.1g023393m.g, orange1.1g023394m.g, orange1.1g023409m.g, orange1.1g023433m.g, orange1.1g023470m.g, orange1.1g023475m.g, orange1.1g023487m.g, orange1.1g023517m.g, orange1.1g023552m.g, orange1.1g023572m.g, orange1.1g023573m.g, orange1.1g023598m.g, orange1.1g023614m.g, orange1.1g023653m.g, orange1.1g023658m.g, orange1.1g023707m.g, orange1.1g023717m.g, orange1.1g023803m.g, orange1.1g023804m.g, orange1.1g023845m.g, orange1.1g023902m.g, orange1.1g023908m.g, orange1.1g023910m.g,
orange1.1g023930m.g, orange1.1g023978m.g, orange1.1g023979m.g, orange1.1g024044m.g, orange1.1g024064m.g, orange1.1g024089m.g, orange1.1g024106m.g, orange1.1g024132m.g, orange1.1g024134m.g, orange1.1g024203m.g, orange1.1g024226m.g, orange1.1g024230m.g, orange1.1g024358m.g, orange1.1g024387m.g, orange1.1g024391m.g, orange1.1g024428m.g, orange1.1g024432m.g, orange1.1g024515m.g, orange1.1g024581m.g, orange1.1g024584m.g, orange1.1g024592m.g, orange1.1g024608m.g, orange1.1g024654m.g, orange1.1g024656m.g, orange1.1g024714m.g,
orange1.1g024726m.g, orange1.1g024752m.g, orange1.1g024768m.g, orange1.1g024816m.g, orange1.1g024891m.g, orange1.1g024893m.g, orange1.1g024896m.g, orange1.1g024906m.g, orange1.1g025015m.g, orange1.1g025025m.g, orange1.1g025048m.g, orange1.1g025148m.g, orange1.1g025181m.g, orange1.1g025199m.g, orange1.1g025213m.g, orange1.1g025242m.g, orange1.1g025283m.g, orange1.1g025319m.g, orange1.1g025340m.g, orange1.1g025356m.g, orange1.1g025363m.g, orange1.1g025401m.g, orange1.1g025410m.g, orange1.1g025437m.g, orange1.1g025454m.g,
orange1.1g025475m.g, orange1.1g025479m.g, orange1.1g025524m.g, orange1.1g025525m.g, orange1.1g025545m.g, orange1.1g025577m.g, orange1.1g025588m.g, orange1.1g025615m.g, orange1.1g025630m.g, orange1.1g025798m.g, orange1.1g025814m.g, orange1.1g025826m.g, orange1.1g025843m.g, orange1.1g025971m.g, orange1.1g026111m.g, orange1.1g026161m.g, orange1.1g026171m.g, orange1.1g026173m.g, orange1.1g026189m.g, orange1.1g026203m.g, orange1.1g026219m.g, orange1.1g026240m.g, orange1.1g026264m.g, orange1.1g026272m.g, orange1.1g026315m.g,
orange1.1g026335m.g, orange1.1g026337m.g, orange1.1g026345m.g, orange1.1g026421m.g, orange1.1g026455m.g, orange1.1g026469m.g, orange1.1g026484m.g, orange1.1g026507m.g, orange1.1g026517m.g, orange1.1g026603m.g, orange1.1g026608m.g, orange1.1g026648m.g, orange1.1g026721m.g, orange1.1g026764m.g, orange1.1g026795m.g, orange1.1g026797m.g, orange1.1g026816m.g, orange1.1g026841m.g, orange1.1g026846m.g, orange1.1g026912m.g, orange1.1g026963m.g, orange1.1g027035m.g, orange1.1g027044m.g, orange1.1g027066m.g, orange1.1g027099m.g,
orange1.1g027152m.g, orange1.1g027224m.g, orange1.1g027237m.g, orange1.1g027264m.g, orange1.1g027312m.g, orange1.1g027328m.g, orange1.1g027354m.g, orange1.1g027379m.g, orange1.1g027442m.g, orange1.1g027454m.g, orange1.1g027515m.g, orange1.1g027552m.g, orange1.1g027567m.g, orange1.1g027645m.g, orange1.1g027653m.g, orange1.1g027699m.g, orange1.1g027703m.g, orange1.1g027733m.g, orange1.1g027742m.g, orange1.1g027842m.g, orange1.1g027937m.g, orange1.1g027944m.g, orange1.1g027945m.g, orange1.1g027975m.g, orange1.1g028009m.g,
orange1.1g028038m.g, orange1.1g028069m.g, orange1.1g028071m.g, orange1.1g028182m.g, orange1.1g028183m.g, orange1.1g028315m.g, orange1.1g028328m.g, orange1.1g028365m.g, orange1.1g028375m.g, orange1.1g028393m.g, orange1.1g028436m.g, orange1.1g028509m.g, orange1.1g028564m.g, orange1.1g028576m.g, orange1.1g028624m.g, orange1.1g028671m.g, orange1.1g028701m.g, orange1.1g028705m.g, orange1.1g028848m.g, orange1.1g028875m.g, orange1.1g028887m.g, orange1.1g028962m.g, orange1.1g029006m.g, orange1.1g029059m.g, orange1.1g029070m.g,
orange1.1g029074m.g, orange1.1g029076m.g, orange1.1g029091m.g, orange1.1g029094m.g, orange1.1g029129m.g, orange1.1g029174m.g, orange1.1g029177m.g, orange1.1g029183m.g, orange1.1g029191m.g, orange1.1g029197m.g, orange1.1g029220m.g, orange1.1g029264m.g, orange1.1g029270m.g, orange1.1g029293m.g, orange1.1g029304m.g, orange1.1g029313m.g, orange1.1g029322m.g, orange1.1g029362m.g, orange1.1g029370m.g, orange1.1g029389m.g, orange1.1g029408m.g, orange1.1g029499m.g, orange1.1g029527m.g, orange1.1g029545m.g, orange1.1g029627m.g,
orange1.1g029683m.g, orange1.1g029736m.g, orange1.1g029745m.g, orange1.1g029755m.g, orange1.1g029792m.g, orange1.1g029802m.g, orange1.1g029809m.g, orange1.1g029811m.g, orange1.1g029894m.g, orange1.1g029912m.g, orange1.1g030008m.g, orange1.1g030031m.g, orange1.1g030128m.g, orange1.1g030189m.g, orange1.1g030208m.g, orange1.1g030408m.g, orange1.1g030409m.g, orange1.1g030422m.g, orange1.1g030453m.g, orange1.1g030501m.g, orange1.1g030511m.g, orange1.1g030547m.g, orange1.1g030553m.g, orange1.1g030578m.g, orange1.1g030647m.g,
orange1.1g030652m.g, orange1.1g030698m.g, orange1.1g030703m.g, orange1.1g030750m.g, orange1.1g030784m.g, orange1.1g030829m.g, orange1.1g030886m.g, orange1.1g030916m.g, orange1.1g030924m.g, orange1.1g030950m.g, orange1.1g030951m.g, orange1.1g030962m.g, orange1.1g031036m.g, orange1.1g031070m.g, orange1.1g031131m.g, orange1.1g031181m.g, orange1.1g031182m.g, orange1.1g031189m.g, orange1.1g031211m.g, orange1.1g031226m.g, orange1.1g031228m.g, orange1.1g031262m.g, orange1.1g031307m.g, orange1.1g031361m.g, orange1.1g031366m.g,
orange1.1g031377m.g, orange1.1g031389m.g, orange1.1g031407m.g, orange1.1g031416m.g, orange1.1g031492m.g, orange1.1g031507m.g, orange1.1g031564m.g, orange1.1g031575m.g, orange1.1g031596m.g, orange1.1g031612m.g, orange1.1g031651m.g, orange1.1g031729m.g, orange1.1g031812m.g, orange1.1g031832m.g, orange1.1g031940m.g, orange1.1g032005m.g, orange1.1g032039m.g, orange1.1g032066m.g, orange1.1g032071m.g, orange1.1g032081m.g, orange1.1g032103m.g, orange1.1g032124m.g, orange1.1g032126m.g, orange1.1g032147m.g, orange1.1g032189m.g,
orange1.1g032197m.g, orange1.1g032245m.g, orange1.1g032280m.g, orange1.1g032326m.g, orange1.1g032343m.g, orange1.1g032404m.g, orange1.1g032443m.g, orange1.1g032445m.g, orange1.1g032518m.g, orange1.1g032694m.g, orange1.1g032702m.g, orange1.1g032720m.g, orange1.1g032721m.g, orange1.1g032784m.g, orange1.1g032804m.g, orange1.1g032828m.g, orange1.1g032863m.g, orange1.1g032866m.g, orange1.1g032872m.g, orange1.1g032924m.g, orange1.1g033015m.g, orange1.1g033018m.g, orange1.1g033033m.g, orange1.1g033041m.g, orange1.1g033061m.g
